Pathway: Galactose metabolism - Mameliella alba
KEGG pathway malu00052
Organism: Mameliella alba (Prokaryotes > Bacteria > Alphaproteobacteria > Mameliella)
Derived from the reference map by orthology, which does not show that the pathway is active here.
Class: Metabolism > Carbohydrate metabolism

[Galactonate degradation, De Ley-Doudoroff pathway, galactonate => glycerate-3P (module M00552, complete in this genome)]
1. D-Galactonate => 2-Dehydro-3-deoxy-D-galactonate. D-Galactonate <=> 2-Dehydro-3-deoxy-D-galactonate + H2O (R03033, EC 4.2.1.6). Catalysed by galactonate dehydratase: KU6B_55380, KU6B_44900, KU6B_46390.
2. 2-Dehydro-3-deoxy-D-galactonate => 2-Dehydro-3-deoxy-6-phospho-D-galactonate. ATP + 2-Dehydro-3-deoxy-D-galactonate <=> ADP + 2-Dehydro-3-deoxy-6-phospho-D-galactonate (R03387, EC 2.7.1.58). Catalysed by 2-dehydro-3-deoxygalactonokinase: KU6B_01850.
3. 2-Dehydro-3-deoxy-6-phospho-D-galactonate => D-Glyceraldehyde 3-phosphate. 2-Dehydro-3-deoxy-6-phospho-D-galactonate <=> Pyruvate + D-Glyceraldehyde 3-phosphate (R01064, EC 4.1.2.21). Catalysed by 2-dehydro-3-deoxyphosphogalactonate aldolase: eda_1 (KU6B_01860).
4. D-Glyceraldehyde 3-phosphate => 3-Phospho-D-glyceroyl phosphate. D-Glyceraldehyde 3-phosphate + Orthophosphate + NAD+ <=> 3-Phospho-D-glyceroyl phosphate + NADH + H+ (R01061, EC 1.2.1.12). Catalysed by glyceraldehyde 3-phosphate dehydrogenase (phosphorylating): gapB_1 (KU6B_28040), gapB_2 (KU6B_29730).
5. 3-Phospho-D-glyceroyl phosphate => 3-Phospho-D-glycerate. ATP + 3-Phospho-D-glycerate <=> ADP + 3-Phospho-D-glyceroyl phosphate (R01512, EC 2.7.2.3). Catalysed by phosphoglycerate kinase: KU6B_23140.

[Galactose degradation, Leloir pathway, galactose => alpha-D-glucose-1P (module M00632, partly present)]
1. D-Galactose <=> alpha-D-Galactose (R10619, EC 5.1.3.3). Catalysed by aldose 1-epimerase: galM (KU6B_00580).
2. alpha-D-Galactose => alpha-D-Galactose 1-phosphate. Reaction R01092. No gene is listed for this step.
3. alpha-D-Galactose 1-phosphate + UDP-glucose <=> UDP-alpha-D-galactose + D-Glucose 1-phosphate. Reaction R00955. No gene is listed for this step.
4. UDP-alpha-D-galactose <=> UDP-glucose. UDP-glucose <=> UDP-alpha-D-galactose (R00291, EC 5.1.3.2). Catalysed by UDP-glucose 4-epimerase: KU6B_52240, KU6B_54910.

[Further reactions]
Galactitol => D-Tagatose. Galactitol + NAD+ <=> D-Tagatose + NADH + H+ (R02928, EC 1.1.1.16). Catalysed by galactitol 2-dehydrogenase / sorbitol dehydrogenase: smoS (KU6B_04600).
D-Tagatose 6-phosphate <=> D-Tagatose 1,6-bisphosphate. D-Tagatose 6-phosphate + ATP <=> D-Tagatose 1,6-bisphosphate + ADP (R03236, EC 2.7.1.11). Catalysed by 6-phosphofructokinase 2: pfkB (KU6B_00330).
D-Tagatose 6-phosphate <=> D-Tagatose 1,6-bisphosphate. CTP + D-Tagatose 6-phosphate <=> CDP + D-Tagatose 1,6-bisphosphate (R03237, EC 2.7.1.11). Catalysed by 6-phosphofructokinase 2: pfkB.
D-Tagatose 6-phosphate <=> D-Tagatose 1,6-bisphosphate. UTP + D-Tagatose 6-phosphate <=> UDP + D-Tagatose 1,6-bisphosphate (R03238, EC 2.7.1.11). Catalysed by 6-phosphofructokinase 2: pfkB.
D-Tagatose 6-phosphate <=> D-Tagatose 1,6-bisphosphate. ITP + D-Tagatose 6-phosphate <=> IDP + D-Tagatose 1,6-bisphosphate (R03239, EC 2.7.1.11). Catalysed by 6-phosphofructokinase 2: pfkB.
D-Galactose => D-Galactono-1,4-lactone. D-Galactose + NAD+ <=> D-Galactono-1,4-lactone + NADH + H+ (R01094, EC 1.1.1.48). Catalysed by D-galactose 1-dehydrogenase: KU6B_19300; galactose dehydrogenase: KU6B_40840.
D-Galactose => D-Galactono-1,4-lactone. D-Galactose + NADP+ <=> D-Galactono-1,4-lactone + NADPH + H+ (R01097, EC 1.1.1.120, 1.1.1.48). Catalysed by D-galactose 1-dehydrogenase: KU6B_19300; galactose dehydrogenase: KU6B_40840.
alpha-D-Glucose <=> alpha-D-Glucose 6-phosphate. ATP + alpha-D-Glucose <=> ADP + alpha-D-Glucose 6-phosphate (R01786, EC 2.7.1.2). Catalysed by glucokinase: glk (KU6B_30030).
Sucrose => D-Glucose + D-Fructose. Sucrose + H2O <=> D-Fructose + D-Glucose (R00801, EC 3.2.1.20). Catalysed by alpha-glucosidase: aglA (KU6B_29960).
D-Glucose 1-phosphate <=> UDP-glucose. UTP + D-Glucose 1-phosphate <=> Diphosphate + UDP-glucose (R00289, EC 2.7.7.9). Catalysed by UTP--glucose-1-phosphate uridylyltransferase: galU (KU6B_52230).
D-Glucose 1-phosphate <=> alpha-D-Glucose 6-phosphate (R00959, EC 5.4.2.2). Catalysed by phosphoglucomutase: pgm (KU6B_51990).

[Compounds on the reference map, across all species]
UDP-glucose; D-Glucose; UDP-alpha-D-galactose; D-Fructose 6-phosphate; Sucrose; D-Fructose; D-Glucose 1-phosphate; Glycerone phosphate; Glycerol; D-Glyceraldehyde 3-phosphate; D-Galactose; myo-Inositol; D-Mannose; Lactose; alpha-D-Glucose; alpha-D-Galactose 1-phosphate; Raffinose; D-Glyceraldehyde; alpha-D-Glucose 6-phosphate; D-Sorbitol; D-Tagatose; D-Galactonate; alpha-D-Galactose; D-Tagatose 6-phosphate; D-Galactose 6-phosphate; N-Acetyl-D-galactosamine; 2-Dehydro-3-deoxy-D-galactonate; alpha-D-Galactosyl-(1->3)-1D-myo-inositol; 2-Dehydro-3-deoxy-6-phospho-D-galactonate; Stachyose; Galactitol; D-Galactosamine; D-Galactono-1,5-lactone; D-Galactono-1,4-lactone; UDP-alpha-D-galactofuranose; D-Tagatose 1,6-bisphosphate; Lactose 6'-phosphate; Melibiitol; Epimelibiose; 3-beta-D-Galactosyl-sn-glycerol; Melibiose; D-Gal alpha 1->6D-Gal alpha 1->6D-Glucose; Galactan; Galactitol 1-phosphate; N-Acetyl-D-galactosamine 6-phosphate; D-Galactosamine 6-phosphate

[Modules complete in this genome]
Galactonate degradation, De Ley-Doudoroff pathway, galactonate => glycerate-3P (M00552)

[Related pathways]
Glycolysis / Gluconeogenesis; Pentose phosphate pathway; Pentose and glucuronate interconversions; Fructose and mannose metabolism; Amino sugar and nucleotide sugar metabolism
